DTDP-L-rhamnose biosynthesis in Sphingobacterium siyangense

Class: Carbohydrate biosynthesis. Proteins placed by automatic annotation (unreviewed entries).

Member: dTDP-4-dehydrorhamnose 3,5-epimerase (EC 5.1.3.13). Genes: BCY89_15405 (A0A420FI00)
  dTDP-4-dehydro-6-deoxy-alpha-D-glucose = dTDP-4-dehydro-beta-L-rhamnose [RHEA:16969]
Member: dTDP-4-dehydrorhamnose reductase (EC 1.1.1.133). Genes: BCY89_15410 (A0A420FI11), BCY89_24550 (A0A420G358)
  dTDP-beta-L-rhamnose + NADP(+) = dTDP-4-dehydro-beta-L-rhamnose + NADPH + H(+) [RHEA:21796]
